A KEGG organism pathway
Organism: Vibrio ziniensis (Prokaryotes > Bacteria > other Gammaproteobacteria > Vibrio)
Derived from the reference map by orthology, which does not show that the pathway is active here.
Only part of this genome's gene assignments is listed here.

[Reaction sequence 1]
1) L-Aspartate => 4-Phospho-L-aspartate. ATP + L-Aspartate <=> ADP + 4-Phospho-L-aspartate (R00480, EC 2.7.2.4). Catalysed by bifunctional aspartokinase / homoserine dehydrogenase 1: thrA (G5S32_11795).
2) 4-Phospho-L-aspartate => L-Aspartate 4-semialdehyde. L-Aspartate 4-semialdehyde + Orthophosphate + NADP+ <=> 4-Phospho-L-aspartate + NADPH + H+ (R02291, EC 1.2.1.11). Catalysed by aspartate-semialdehyde dehydrogenase: asd (G5S32_04375), G5S32_10495.
3) L-Aspartate 4-semialdehyde <=> L-Homoserine. L-Homoserine + NAD+ <=> L-Aspartate 4-semialdehyde + NADH + H+ (R01773, EC 1.1.1.3). Catalysed by bifunctional aspartokinase / homoserine dehydrogenase 1: thrA. Alternatively: L-Homoserine + NADP+ <=> L-Aspartate 4-semialdehyde + NADPH + H+ (R01775, EC 1.1.1.3). Catalysed by bifunctional aspartokinase / homoserine dehydrogenase 1: thrA.
4) L-Homoserine => O-Phospho-L-homoserine. ATP + L-Homoserine <=> ADP + O-Phospho-L-homoserine (R01771, EC 2.7.1.39). Catalysed by homoserine kinase: thrB (G5S32_11790).
5) O-Phospho-L-homoserine => L-Threonine. O-Phospho-L-homoserine + H2O <=> L-Threonine + Orthophosphate (R01466, EC 4.2.3.1). Catalysed by threonine synthase: thrC (G5S32_11785).

[Reaction sequence 2]
1) 3-Phospho-D-glycerate <=> 3-Phosphonooxypyruvate. 3-Phospho-D-glycerate + NAD+ <=> 3-Phosphonooxypyruvate + NADH + H+ (R01513, EC 1.1.1.95). Catalysed by D-3-phosphoglycerate dehydrogenase / 2-oxoglutarate reductase: serA (G5S32_02100), G5S32_15410, G5S32_15635.
2) 3-Phosphonooxypyruvate <=> O-Phospho-L-serine. O-Phospho-L-serine + 2-Oxoglutarate <=> 3-Phosphonooxypyruvate + L-Glutamate (R04173, EC 2.6.1.52). Catalysed by phosphoserine aminotransferase: serC (G5S32_05120).
3) O-Phospho-L-serine => L-Serine. O-Phospho-L-serine + H2O <=> L-Serine + Orthophosphate (R00582, EC 3.1.3.3). Catalysed by phosphoserine phosphatase: serB (G5S32_11685).

[Reaction sequence 3]
1) Glycine + Lipoylprotein <=> [Protein]-S8-aminomethyldihydrolipoyllysine + CO2 (R03425, EC 1.4.4.2). Catalysed by glycine cleavage system P protein (glycine dehydrogenase): gcvP (G5S32_19335).
2) [Protein]-S8-aminomethyldihydrolipoyllysine + Tetrahydrofolate <=> Dihydrolipoylprotein + 5,10-Methylenetetrahydrofolate + Ammonia (R04125, EC 2.1.2.10). Catalysed by glycine cleavage system T protein (aminomethyltransferase): gcvT (G5S32_19350).
3) Dihydrolipoylprotein => Lipoylprotein. Dihydrolipoylprotein + NAD+ <=> Lipoylprotein + NADH + H+ (R03815, EC 1.8.1.4). Catalysed by dihydrolipoyl dehydrogenase: lpdA (G5S32_02425).
4) From the substrate of step 2: Glycine + Tetrahydrofolate => Ammonia + 5,10-Methylenetetrahydrofolate. Glycine + Tetrahydrofolate + NAD+ <=> 5,10-Methylenetetrahydrofolate + Ammonia + CO2 + NADH + H+ (R01221, EC 1.4.1.27). Catalysed by glycine cleavage system P protein (glycine dehydrogenase): gcvP; dihydrolipoyl dehydrogenase: lpdA; glycine cleavage system T protein (aminomethyltransferase): gcvT; glycine cleavage system H protein: gcvH (G5S32_19340).

[Further reactions]
  L-Serine => Pyruvate. L-Serine <=> Pyruvate + Ammonia (R00220, EC 4.3.1.17, 4.3.1.19). Catalysed by L-serine dehydratase: G5S32_08050; threonine dehydratase: ilvA (G5S32_00090).
  L-Threonine <=> Glycine. L-Threonine <=> Glycine + Acetaldehyde (R00751, EC 4.1.2.48). Catalysed by threonine aldolase: ltaE (G5S32_20600).
  Glycine <=> L-2-Amino-3-oxobutanoic acid. Acetyl-CoA + Glycine <=> CoA + L-2-Amino-3-oxobutanoic acid (R00371, EC 2.3.1.29). Catalysed by glycine C-acetyltransferase: G5S32_16400.
  Glycine <=> Glyoxylate. Glycine + 2-Oxoglutarate <=> Glyoxylate + L-Glutamate (R00372, EC 2.6.1.44). Catalysed by alanine-glyoxylate transaminase / serine-glyoxylate transaminase / serine-pyruvate transaminase: G5S32_13040.
  Glycine <=> L-Allothreonine. L-Allothreonine <=> Glycine + Acetaldehyde (R06171, EC 4.1.2.48). Catalysed by threonine aldolase: ltaE.
  L-Threonine => 2-Oxobutanoate. L-Threonine <=> 2-Oxobutanoate + Ammonia (R00996, EC 4.3.1.19). Catalysed by threonine dehydratase: ilvA.
  L-Threonine => L-2-Amino-3-oxobutanoic acid. L-Threonine + NAD+ <=> L-2-Amino-3-oxobutanoic acid + NADH + H+ (R01465, EC 1.1.1.103). Catalysed by threonine 3-dehydrogenase: tdh (G5S32_16395).
  L-Serine <=> Hydroxypyruvate. L-Serine + Pyruvate <=> Hydroxypyruvate + L-Alanine (R00585, EC 2.6.1.51). Catalysed by alanine-glyoxylate transaminase / serine-glyoxylate transaminase / serine-pyruvate transaminase: G5S32_13040.
  L-Serine <=> Glycine. L-Serine + Glyoxylate <=> Hydroxypyruvate + Glycine (R00588, EC 2.6.1.45). Catalysed by alanine-glyoxylate transaminase / serine-glyoxylate transaminase / serine-pyruvate transaminase: G5S32_13040.
  L-Serine => Phosphatidylserine. CDP-diacylglycerol + L-Serine <=> CMP + Phosphatidylserine (R01800, EC 2.7.8.8). Catalysed by CDP-diacylglycerol---serine O-phosphatidyltransferase: pssA (G5S32_13590).
  L-Serine => L-Tryptophan. L-Serine + Indoleglycerol phosphate <=> L-Tryptophan + D-Glyceraldehyde 3-phosphate + H2O (R02722, EC 4.2.1.20). Catalysed by tryptophan synthase alpha chain: trpA (G5S32_05670); tryptophan synthase beta chain: trpB (G5S32_05675).
  D-Glycerate <=> Hydroxypyruvate. D-Glycerate + NAD+ <=> Hydroxypyruvate + NADH + H+ (R01388, EC 1.1.1.29). Catalysed by glycerate dehydrogenase: G5S32_01795.
  2-Phospho-D-glycerate <=> 3-Phospho-D-glycerate (R01518, EC 5.4.2.12). Catalysed by 2,3-bisphosphoglycerate-independent phosphoglycerate mutase: gpmM (G5S32_13470).

Name of this pathway: Glycine, serine and threonine metabolism - Vibrio ziniensis
KEGG pathway vzi00260
Class: Metabolism > Amino acid metabolism

[Modules complete in this genome]
  Serine biosynthesis, glycerate-3P => serine (M00020)
  Threonine biosynthesis, aspartate => homoserine => threonine (M00018)
  Glycine cleavage system (M00621)
